TRAES3BF114300070CFD_g targets
Triticum aestivum, PlantRegMap

Genes with the motif in their promoter (543):
EPlTAEG00000000023, EPlTAEG00000000233, EPlTAEG00000000667, EPlTAEG00000000785, EPlTAEG00000001237, EPlTAEG00000001373, EPlTAEG00000001380, EPlTAEG00000001488, EPlTAEG00000002604, EPlTAEG00000003714, EPlTAEG00000004389, EPlTAEG00000004517, EPlTAEG00000005712, EPlTAEG00000005721, EPlTAEG00000006364, EPlTAEG00000006677, EPlTAEG00000006900, EPlTAEG00000007036, EPlTAEG00000007139, EPlTAEG00000007166, EPlTAEG00000007409, EPlTAEG00000007488, EPlTAEG00000007551, EPlTAEG00000007552, EPlTAEG00000008538,
EPlTAEG00000008604, EPlTAEG00000009323, EPlTAEG00000009405, TRAES3BF001100020CFD_g, TRAES3BF001200030CFD_g, TRAES3BF002300040CFD_g, TRAES3BF002700060CFD_g, TRAES3BF004600040CFD_g, TRAES3BF005300030CFD_g, TRAES3BF009500050CFD_g, TRAES3BF016800060CFD_g, TRAES3BF025400010CFD_g, TRAES3BF026400040CFD_g, TRAES3BF026400050CFD_g, TRAES3BF026700030CFD_g, TRAES3BF028000020CFD_g, TRAES3BF039100030CFD_g, TRAES3BF040600020CFD_ncg, TRAES3BF041000100CFD_g, TRAES3BF043100010CFD_g, TRAES3BF048700090CFD_g, TRAES3BF050800040CFD_g, TRAES3BF052700130CFD_g, TRAES3BF052700150CFD_g, TRAES3BF052700430CFD_g,
TRAES3BF060800060CFD_g, TRAES3BF061100160CFD_g, TRAES3BF063400060CFD_g, TRAES3BF063600100CFD_g, TRAES3BF063700030CFD_g, TRAES3BF069400010CFD_g, TRAES3BF070900170CFD_g, TRAES3BF072400010CFD_NCG, TRAES3BF073600070CFD_g, TRAES3BF074400090CFD_g, TRAES3BF079100080CFD_g, TRAES3BF080500070CFD_g, TRAES3BF086800080CFD_g, TRAES3BF087100010CFD_g, TRAES3BF088400010CFD_g, TRAES3BF090500030CFD_g, TRAES3BF090500040CFD_g, TRAES3BF091400020CFD_g, TRAES3BF091400440CFD_g, TRAES3BF092000240CFD_g, TRAES3BF092300030CFD_g, TRAES3BF093300020CFD_g, TRAES3BF101100160CFD_g, TRAES3BF103700030CFD_g, TRAES3BF110100010CFD_g,
TRAES3BF110100020CFD_g, TRAES3BF110100060CFD_g, TRAES3BF110100070CFD_g, TRAES3BF110100090CFD_g, TRAES3BF116200250CFD_g, TRAES3BF117500070CFD_g, TRAES3BF128500180CFD_g, TRAES3BF137900010CFD_g, TRAES3BF171700090CFD_g, TRAES3BF178200040CFD_g, TRAES3BF182500010CFD_g, TRAES3BF268000100CFD_g, Traes_1AL_1BD995195, Traes_1AL_3791A0A3A, Traes_1AL_549195044, Traes_1AL_5C32D55AE, Traes_1AL_6BB0848B9, Traes_1AL_91299CB97, Traes_1AL_BBB7C1CEE, Traes_1AL_D46291CE2, Traes_1AL_EEF9D88DA, Traes_1AL_F087F36B6, Traes_1AL_F095B3F89, Traes_1AL_F663F247B, Traes_1AL_F90143782,
Traes_1AS_06ED54842, Traes_1AS_13160329A, Traes_1AS_154011391, Traes_1AS_16E3839BC, Traes_1AS_838EAA78D, Traes_1AS_AA023B6B2, Traes_1AS_BD3EF32C5, Traes_1AS_BEEC10025, Traes_1AS_C00702544, Traes_1AS_DFA8FD0ED, Traes_1AS_E64B6DC08, Traes_1AS_FCEBE0781, Traes_1BL_1939C6883, Traes_1BL_730B77AAC, Traes_1BL_80EEC6A4B, Traes_1BL_8D02A851A, Traes_1BL_A39030355, Traes_1BL_AD942A28B, Traes_1BL_B77909838, Traes_1BL_BAA0AE22B, Traes_1BL_D187A6B97, Traes_1BL_D1942F1D8, Traes_1BS_1AFB02122, Traes_1BS_30B4D96B4, Traes_1BS_3468DEF53,
Traes_1BS_51D0630EC, Traes_1BS_61543B74A, Traes_1BS_6F2CC2850, Traes_1BS_72C2A41C4, Traes_1BS_B7C75A7C4, Traes_1BS_BEC0ABF3A, Traes_1BS_CF1C4F54E, Traes_1BS_DB8D9CE41, Traes_1DL_2E49090AA, Traes_1DL_303C43091, Traes_1DL_58637E568, Traes_1DL_5A078CBF3, Traes_1DL_677AA1512, Traes_1DL_6C6E749C4, Traes_1DL_7528A328C, Traes_1DL_949FAC802, Traes_1DL_97C3D29AF, Traes_1DL_B0409DEFD, Traes_1DL_B13FCFDF7, Traes_1DS_1D69583A1, Traes_1DS_2B7B6BBCA, Traes_1DS_3FBF46F31, Traes_1DS_7D751BA29, Traes_1DS_AB7FE9B10, Traes_1DS_D0F1CEB10,
Traes_1DS_FD8511876, Traes_2AL_0F6282B30, Traes_2AL_1CC09E982, Traes_2AL_26065F906, Traes_2AL_38321026D, Traes_2AL_47B1A5BF2, Traes_2AL_54861F82D, Traes_2AL_552AE18AD, Traes_2AL_5F8B0F20C, Traes_2AL_6061FA883, Traes_2AL_792E7ED7F, Traes_2AL_7DACC0EBE, Traes_2AL_8BF94C3FC, Traes_2AL_8BF94C3FC1, Traes_2AL_8E2CC1BE7, Traes_2AL_941865A35, Traes_2AL_BF9513FBB, Traes_2AL_BFEF7FF92, Traes_2AL_CAE899DAB, Traes_2AL_E14DBCFFE, Traes_2AL_E687AF1BE, Traes_2AL_E713267A3, Traes_2AS_052AA4CB5, Traes_2AS_089875521, Traes_2AS_0898755211,
Traes_2AS_0F0073B24, Traes_2AS_1B8504694, Traes_2AS_76A7AED3C, Traes_2AS_8B481894D, Traes_2AS_A38F99E20, Traes_2AS_C2E62F932, Traes_2AS_C4507FF58, Traes_2AS_D021605A2, Traes_2AS_D320F69BE, Traes_2AS_DAFCDD695, Traes_2AS_EFB7DF837, Traes_2AS_FCD150CAA, Traes_2BL_0E331E237, Traes_2BL_0E53DE1D5, Traes_2BL_0F6AACF7B, Traes_2BL_11AFEC661, Traes_2BL_33CAF22C0, Traes_2BL_3C24458BC, Traes_2BL_57EF47ED8, Traes_2BL_70B425A83, Traes_2BL_71510E525, Traes_2BL_79FE1CC8F, Traes_2BL_7BC3DF5C7, Traes_2BL_7D700A166, Traes_2BL_921BF570C,
Traes_2BL_9296C5AAD, Traes_2BL_982E660DA, Traes_2BL_9D4244027, Traes_2BL_A22973E4C, Traes_2BL_A544F7DD9, Traes_2BL_B1D107B2C, Traes_2BL_B4617BCC1, Traes_2BL_D9F91A381, Traes_2BL_DA6EFC2ED, Traes_2BL_E198EA9E0, Traes_2BL_ED5201CCA, Traes_2BL_F7E989013, Traes_2BS_019FCAD9B, Traes_2BS_019FCAD9B1, Traes_2BS_0E78C009A, Traes_2BS_424319328, Traes_2BS_55F92674A, Traes_2BS_5A01F0B2E, Traes_2BS_5BC897098, Traes_2BS_7A0BC2C34, Traes_2BS_7AD60A20A, Traes_2BS_AD3A6CF27, Traes_2DL_0D933D88B, Traes_2DL_1497E5611, Traes_2DL_2E5B5D06B,
Traes_2DL_2E80CEB2A, Traes_2DL_3F629F475, Traes_2DL_44552FCF2, Traes_2DL_44A3AB1E4, Traes_2DL_4FD242B37, Traes_2DL_5DD3B00F8, Traes_2DL_843222141, Traes_2DL_8B0B61B4C, Traes_2DL_D4FF16FA2, Traes_2DL_EA97508BC, Traes_2DL_F533DB777, Traes_2DS_0791E6C67, Traes_2DS_1833BCFE3, Traes_2DS_1D7556236, Traes_2DS_242E43E32, Traes_2DS_3E640A897, Traes_2DS_580955DCD, Traes_2DS_67E848060, Traes_2DS_92C72B121, Traes_2DS_B88E0139E, Traes_2DS_FEFE7D739, Traes_3AL_01EE581F9, Traes_3AL_164748BAD, Traes_3AL_24D968468, Traes_3AL_26CDD588A,
Traes_3AL_340F1516D, Traes_3AL_3E2526937, Traes_3AL_470944AB7, Traes_3AL_A5755E985, Traes_3AL_A585D0B51, Traes_3AL_B0B728BB1, Traes_3AL_BCFD5F303, Traes_3AL_DDD7627D7, Traes_3AS_14856220F, Traes_3AS_1E9F377DA, Traes_3AS_360046B1D, Traes_3AS_38313C290, Traes_3AS_3EAF2C1F2, Traes_3AS_482CDB73B, Traes_3AS_569C0B8FF, Traes_3AS_62EE06A5D, Traes_3AS_9B5BD6076, Traes_3AS_9DE2BC33D, Traes_3AS_B4AA0E113, Traes_3AS_CBBE3836A, Traes_3AS_E18820916, Traes_3AS_FE0B33F6E, Traes_3B_2A27464E2, Traes_3B_350B8F0DB, Traes_3B_387C6F29B,
Traes_3B_3C3617D78, Traes_3B_6D0346842, Traes_3B_766459852, Traes_3B_8C82213BE, Traes_3B_9F3320C78, Traes_3B_CCAD3339E, Traes_3DL_266169C52, Traes_3DL_330A01B46, Traes_3DL_4A579C5AE, Traes_3DL_5177DE724, Traes_3DL_62979AA6E, Traes_3DL_7E7B2AF53, Traes_3DL_AA0B498B9, Traes_3DL_B2B496552, Traes_3DL_B979E7F33, Traes_3DL_BBAEC5571, Traes_3DL_CB9CA6DF6, Traes_3DL_E314D5D33, Traes_3DL_E7E17D8A9, Traes_3DL_F3D826359, Traes_3DL_F5930F58D, Traes_3DL_FED37C4C4, Traes_3DS_0ADF3D732, Traes_3DS_2F057462C, Traes_3DS_3088E9BDE,
Traes_3DS_43CE80588, Traes_3DS_635A4DE04, Traes_3DS_AB21B7A2E, Traes_3DS_BAC681289, Traes_3DS_C3BA42CF4, Traes_3DS_EB720F809, Traes_3DS_F12FD0416, Traes_3DS_F8930E4F2, Traes_4AL_071EA1916, Traes_4AL_1673B7BD2, Traes_4AL_17EF01185, Traes_4AL_1B504ACD1, Traes_4AL_243D27E68, Traes_4AL_2F2190057, Traes_4AL_367F16B71, Traes_4AL_38B1ACFF0, Traes_4AL_3B111269B, Traes_4AL_6625D364F, Traes_4AL_76CB2DE24, Traes_4AL_A8C2B1294, Traes_4AL_AC4AEE12C, Traes_4AL_DB968247F, Traes_4AL_E9FD810DB, Traes_4AL_F3BA3F9FB, Traes_4AL_F6BAD1FED,
Traes_4AS_174B77945, Traes_4AS_6C1B9424E, Traes_4AS_B44FA7BE2, Traes_4AS_F7A905B43, Traes_4AS_FBE6E9974, Traes_4BL_02C5DD16F, Traes_4BL_2E125A702, Traes_4BL_38E55D7B4, Traes_4BL_3E65ACF2B, Traes_4BL_4960EB1CC, Traes_4BL_57623F302, Traes_4BL_5A9E8170F, Traes_4BL_AD258E8D0, Traes_4BL_D92C1DF15, Traes_4BS_0A234D9E6, Traes_4BS_1B7C87414, Traes_4BS_3EC632081, Traes_4BS_6DA176B76, Traes_4BS_821DF1975, Traes_4BS_929F761B9, Traes_4BS_C25BFF29A, Traes_4BS_C3949F049, Traes_4BS_C8E3B2EFA, Traes_4BS_CB090433B, Traes_4BS_D76662C0D,
Traes_4BS_E9F9FE3C5, Traes_4BS_F49948B7B, Traes_4BS_F8C30B1DD, Traes_4BS_F9D3F368C, Traes_4DL_3550687B0, Traes_4DL_77B06F84B, Traes_4DL_7F0E9D8DE, Traes_4DL_81FDCC790, Traes_4DL_895769F62, Traes_4DL_8E7469C17, Traes_4DL_ABB2D082F, Traes_4DL_B337DEEC7, Traes_4DL_C813CC399, Traes_4DL_D1E9B5EA4, Traes_4DL_E11FC4510, Traes_4DL_E9ACD7FEE, Traes_4DL_F6B3F45A5, Traes_4DS_041CECF9D, Traes_4DS_093697936, Traes_4DS_2CE9E3235, Traes_4DS_4C7DECC91, Traes_4DS_57DB07848, Traes_4DS_6724E8B59, Traes_4DS_6753C172F, Traes_4DS_7311812EC,
Traes_4DS_81B09FB6B, Traes_4DS_82B77BE7E, Traes_4DS_B19CF76DB, Traes_4DS_C1039862B, Traes_4DS_C2ECF4573, Traes_4DS_CC80A989B, Traes_4DS_D5B5996CF, Traes_4DS_E3FF7A34C, Traes_4DS_EB00CB9D2, Traes_4DS_F56950AC81, Traes_4DS_FBE061CDD, Traes_5AL_2525FF4C7, Traes_5AL_2F93FD88F, Traes_5AL_4F429EFA2, Traes_5AL_6284FBBD8, Traes_5AL_68FFADBFB, Traes_5AL_7FEA885A4, Traes_5AL_A9CF39101, Traes_5AL_AF9D4A8FB, Traes_5AL_B1FE1EF12, Traes_5AL_B2F109B87, Traes_5AL_BEDEC21E2, Traes_5AL_C1E3FCB4F, Traes_5AL_C7DCA92BF, Traes_5AL_E3F2E3C4C,
Traes_5AL_EABE9920D, Traes_5AS_94A50E54B, Traes_5AS_A370E69CB, Traes_5BL_04D10C4E7, Traes_5BL_0BE2FDB0A, Traes_5BL_0C6735099, Traes_5BL_10B634A34, Traes_5BL_140061C7D, Traes_5BL_2C0EE3A83, Traes_5BL_2C60CECF9, Traes_5BL_2D1D16169, Traes_5BL_37F4604F0, Traes_5BL_49A2F3A53, Traes_5BL_4CD61BF76, Traes_5BL_53E72FEF9, Traes_5BL_5964057A8, Traes_5BL_69D724ED0, Traes_5BL_770E74085, Traes_5BL_791CEA221, Traes_5BL_94EE812D7, Traes_5BL_9AA59B2EB, Traes_5BL_B2792D532, Traes_5BL_B6C3942A6, Traes_5BL_C05A786BB, Traes_5BL_C753673FD,
Traes_5BL_CB9AC3A32, Traes_5BL_E635E3E6F, Traes_5BL_EA85CB6BC, Traes_5BL_F6C7FAB1D, Traes_5BL_FB8D81F20, Traes_5BL_FC4E5FB7C, Traes_5BL_FE4793D6A, Traes_5BS_181BFD74E, Traes_5BS_6759CB1AD, Traes_5BS_A70D2B9FD, Traes_5BS_A7E362331, Traes_5DL_05EE63E0B, Traes_5DL_2FE2243C6, Traes_5DL_5661E2B4E, Traes_5DL_68BD24E5F, Traes_5DL_6A8DA8499, Traes_5DL_9A9F58CCE, Traes_5DL_9BB922187, Traes_5DL_9D414CDED, Traes_5DL_9F66EA4E7, Traes_5DL_B7A987079, Traes_5DL_CE81982AA, Traes_5DL_D769C0BB0, Traes_5DL_D8AE9432A, Traes_5DL_E6020ED31,
Traes_5DL_ED8D090CE, Traes_5DL_F5063699D, Traes_5DS_8C4EC71C0, Traes_5DS_93061F7BF, Traes_5DS_9EEF8E9F9, Traes_5DS_E289017BD, Traes_5DS_EA2F39971, Traes_6AL_022875F09, Traes_6AL_07D3EB2D3, Traes_6AL_1CFBCA031, Traes_6AL_1F81F2854, Traes_6AL_3DE3A5D12, Traes_6AL_48202E971, Traes_6AL_90FA34A37, Traes_6AL_D76E4743E, Traes_6AL_DDF740B0F, Traes_6AS_690C97429, Traes_6AS_75071CE01, Traes_6AS_80E91260D, Traes_6AS_A1CD1A773, Traes_6AS_A88CB01FD, Traes_6AS_DF353C569, Traes_6BL_102AAAD4A, Traes_6BL_406F694C9, Traes_6BL_735213554,
Traes_6BL_784C950E0, Traes_6BL_92A65F04F, Traes_6BL_D2DF38E7B, Traes_6BS_4ED997A79, Traes_6BS_60D771A56, Traes_6BS_612E85484, Traes_6BS_799C4B012, Traes_6DL_1895F0F09, Traes_6DL_2BA1B2586, Traes_6DL_2EC6B5AB9, Traes_6DL_4B69D3147, Traes_6DL_5C5EC66B5, Traes_6DL_776CE1DCC, Traes_6DL_81B08472E, Traes_6DL_A5425DCDB, Traes_6DL_B49D67B49, Traes_6DL_E59759928, Traes_6DL_F3C21B634, Traes_6DS_521329326, Traes_6DS_99C2C924D, Traes_6DS_F23A0A25E, Traes_7AL_449A3E0C2, Traes_7AL_4878FA904, Traes_7AL_7B69E8ED7, Traes_7AL_8AE350A91,
Traes_7AL_9E204175A, Traes_7AL_BAE1025EB, Traes_7AL_E72D60708, Traes_7AL_ED3903425, Traes_7AL_F3ED3303D, Traes_7AS_0736D3670, Traes_7AS_10300DA90, Traes_7AS_9E406E718, Traes_7AS_A94491411, Traes_7AS_B38997CC0, Traes_7AS_BD633B175, Traes_7AS_DB184BBEA, Traes_7BL_5C4854227, Traes_7BL_5CA5D7A3E, Traes_7BL_5E4CDD9A2, Traes_7BL_AEF81CE24, Traes_7BS_3EB5B22B0, Traes_7BS_89CB673E1, Traes_7BS_9A4D40A59, Traes_7BS_C39E84F86, Traes_7DL_01578227E, Traes_7DL_11F82DB67, Traes_7DL_3EEE3944F, Traes_7DL_5F89268B5, Traes_7DL_7AB1032F2,
Traes_7DL_7C328F06B, Traes_7DL_C276851A5, Traes_7DL_C7B91557C, Traes_7DL_C987B8058, Traes_7DL_D7B70CE31, Traes_7DL_D810BBA8B, Traes_7DL_E8584BFF8, Traes_7DL_EA65A8496, Traes_7DL_F036E5075, Traes_7DS_088BAFEAD, Traes_7DS_37AC38A4E, Traes_7DS_595FB94A0, Traes_7DS_6A4519319, Traes_7DS_74064623D, Traes_7DS_76733376B, Traes_7DS_A13F9CC53, Traes_7DS_C1AF8DA08, Traes_7DS_D5D5AA386
